Protein lipoylation via endogenous pathway in Decorospora gaudefroyi

Class: Protein modification. Proteins placed by automatic annotation (unreviewed entries).

Sub-pathway: protein N(6)-(lipoyl)lysine from octanoyl-[acyl-carrier-protein]
Step 1 of 2: lipoyl(octanoyl) transferase (EC 2.3.1.181). Genes: BDW02DRAFT_359758 (A0A6A5KBE3)
  octanoyl-[ACP] + L-lysyl-[protein] = N(6)-octanoyl-L-lysyl-[protein] + holo-[ACP] + H(+) [RHEA:17665]
Step 2 of 2: lipoyl synthase (EC 2.8.1.8). Genes: BDW02DRAFT_389248 (A0A6A5KVC0)
  [[Fe-S] cluster scaffold protein carrying a second [4Fe-4S](2+) cluster] + N(6)-octanoyl-L-lysyl-[protein] + 2 oxidized [2Fe-2S]-[ferredoxin] + 2 S-adenosyl-L-methionine + 4 H(+) = [[Fe-S] cluster scaffold protein] + N(6)-[(R)-dihydrolipoyl]-L-lysyl-[protein] + 4 Fe(3+) + 2 hydrogen sulfide + 2 5'-deoxyadenosine + 2 L-methionine + 2 reduced [2Fe-2S]-[ferredoxin] [RHEA:16585]
